ADP-L-glycero-beta-D-manno-heptose biosynthesis in Citrobacter telavivensis

Class: Nucleotide-sugar biosynthesis. Proteins placed by automatic annotation (unreviewed entries).

Sub-pathway: ADP-L-glycero-beta-D-manno-heptose from D-glycero-beta-D-manno-heptose 7-phosphate
Step 2 of 4: D-glycero-beta-D-manno-heptose 1,7-bisphosphate 7-phosphatase (EC 3.1.3.82). Genes: gmhB (GBB84_08265, A0A6L5E5X6)
  D-glycero-beta-D-manno-heptose 1,7-bisphosphate + H2O = D-glycero-beta-D-manno-heptose 1-phosphate + phosphate [RHEA:28518]
Step 3 of 4: D-glycero-beta-D-manno-heptose 1-phosphate adenylyltransferase (EC 2.7.7.70); D-glycero-beta-D-manno-heptose-7-phosphate kinase (EC 2.7.1.167). Genes: hldE (GBB84_22950, A0A6L5EGU2)
  D-glycero-beta-D-manno-heptose 1-phosphate + ATP + H(+) = ADP-D-glycero-beta-D-manno-heptose + diphosphate [RHEA:27465]
  D-glycero-beta-D-manno-heptose 7-phosphate + ATP = D-glycero-beta-D-manno-heptose 1,7-bisphosphate + ADP + H(+) [RHEA:27473]
Step 4 of 4: ADP-glyceromanno-heptose 6-epimerase (EC 5.1.3.20). Genes: rfaD (GBB84_14540, A0A6L5EBQ9)
  ADP-D-glycero-beta-D-manno-heptose = ADP-L-glycero-beta-D-manno-heptose [RHEA:17577]
